MapMan bin: Protein homeostasis > proteolysis > metallopeptidase activities > carboxypeptidase activities > M14-class carboxypeptidase (SOL)
Species: Carica papaya
Database: MapMan bin assignment (PLAZA 5.0)
Identifier: 19.4.5.7.2
Parent bin: Protein homeostasis > proteolysis > metallopeptidase activities > carboxypeptidase activities

Genes assigned to this bin (1):
- Cpa.g.sc26.80
